Methane metabolism in Yersinia aleksiciae
Subsystem of 263819.5 (emmamglass/ProbioticsAndWomensHealth), a genome-scale metabolic model of Yersinia aleksiciae. It holds 11 reactions and 18 genes.
The model file names no subsystems; reactions are grouped by the subsystem or pathway that their identifiers have in BiGG, VMH, KEGG or MetaCyc, so a group may be only a fragment of its pathway.
The model names genes by KEGG entries, such as mif:Metin_0514. These are probably homologs, not this organism's own genes.

1. Hydrogen:Coenzyme F420 Oxidoreductase, EC 1.12.98.1
   Coenzyme F420 + H2 + H+ <-> Reduced coenzyme F420  (cytosol)
   Genes: mif:Metin_0514 or dly:Dehly_0725

2. 5,10-methylenetetrahydromethanopterin:glycine hydroxymethyltransferase, EC 2.1.2.-, 2.1.2.1
   H4MPT + L-Serine <-> 5,10-Methylenetetrahydromethanopterin + H2O + Glycine  (cytosol)
   Genes: aji:C0Z10_10315 or yak:ACZ76_03865

3. carbon-monoxide,water:ferredoxin oxidoreductase, EC 1.2.7.4
   CO2 + 3 H+ + Reducedferredoxin <-> H2O + CO + Oxidizedferredoxin  (cytosol)
   Genes: dhy:DESAM_22496

4. RXN-2962, EC 1.-.-.-, 1.1.1.284
   S-(Hydroxymethyl)glutathione + NAD <-> NADH + H+ + S-Formylglutathione  (cytosol)
   Genes: yak:ACZ76_02135

5. S-FORMYLGLUTATHIONE-HYDROLASE-RXN, EC 3.1.2.12
   S-Formylglutathione + H2O <-> GSH + Formate + H+  (cytosol)
   Genes: gti:FXF46_10645 or yak:ACZ76_02140

6. Formate dehydrogenase (NADP+), EC 1.17.1.10, 1.2.1.43
   NADP + Formate -> NADPH + CO2  (cytosol)
   Genes: dao:Desac_1071 or dbr:Deba_1743 or gem:GM21_0673

7. rxn07849, EC 1.2.99.5
   Formylmethanofuran + H2O <-> Methanofuran + Formate  (cytosol)
   Genes: afu:AF_0433

8. Fructose-Bisphosphate Aldolase, Putative, EC 4.1.2.13
   Glycerone-phosphate + Glyceraldehyde3-phosphate <-> D-fructose-1,6-bisphosphate  (cytosol)
   Genes: dov:DSCO28_33870 or yak:ACZ76_05200

9. Fructose-1,6-Bisphosphatase, Putative / D-Fructose-1,6-Bisphosphate 1-Phosphohydrolase, Putative / Fbpase, Putative, EC 3.1.3.11
   D-fructose-1,6-bisphosphate + H2O <-> Phosphate + D-fructose-6-phosphate  (cytosol)
   Genes: yak:ACZ76_11340 or yak:ACZ76_09735

10. Phosphofructokinase, EC 2.7.1.11
   ATP + D-fructose-6-phosphate <-> ADP + H+ + D-fructose-1,6-bisphosphate  (cytosol)
   Genes: yak:ACZ76_09630

11. (2S)-Lactyl-2-Diphospho-5'-Guanosine:7,8-Didemethyl-8-Hydroxy-5-Deazariboflavin Lactylphosphotransferase, EC 2.7.8.28
   7,8-didemethyl-8-hydroxy-5-deazariboflavin + lactyl-(2)-diphospho-(5')-guanosine -> 10-[(2S,3S,4R)-5-{[(1S)-1-carboxylatoethyl phosphonato]oxy}-2,3,4-trihydroxypentyl]-8-hydroxy- 2,4-dioxo-2H,3H,4H,10H-pyrimido[4,5-b]quinolin-3-ide + H+ + GMP  (cytosol)
   Genes: ncv:NCAV_1164